Cell cycle organisation > DNA replication > elongation > DNA-tracking platform > PCNA sliding clamp loader complex > component RFC1
Anthoceros agrestis, MapMan bin assignment (PLAZA 5.0)

Identifier: 13.2.3.4.2.1
Parent bin: Cell cycle organisation > DNA replication > elongation > DNA-tracking platform > PCNA sliding clamp loader complex

Genes assigned to this bin (2):
- AagrBONN_evm.TU.Sc2ySwM_228.1947
- AagrBONN_evm.TU.Sc2ySwM_228.4379
